1,6-anhydro-N-acetylmuramate degradation in Sphingobium wenxiniae LL03

Class: Amino-sugar metabolism. Proteins placed by automatic annotation (unreviewed entries).

Member: anhydro-N-acetylmuramic acid kinase (EC 2.7.1.170). Genes: anmK (L485_22230, T0HBS5)
  1,6-anhydro-N-acetyl-beta-muramate + ATP + H2O = N-acetyl-D-muramate 6-phosphate + ADP + H(+) [RHEA:24952]
